# Glycolysis / Gluconeogenesis - Sulfurimonas autotrophica
KEGG pathway sua00010
Organism: Sulfurimonas autotrophica (Prokaryotes > Bacteria > Campylobacterota > Sulfurimonas)
The steps and any description are KEGG's general ones. This genome's genes are matched to them by orthology.
Class: Metabolism > Carbohydrate metabolism

## Gluconeogenesis, oxaloacetate => fructose-6P (module M00003, complete in this genome)
1) Oxaloacetate => Phosphoenolpyruvate. ATP + Oxaloacetate <=> ADP + Phosphoenolpyruvate + CO2 (R00341, EC 4.1.1.49). Catalysed by phosphoenolpyruvate carboxykinase (ATP): Saut_0553.
2) Phosphoenolpyruvate <=> 2-Phospho-D-glycerate. 2-Phospho-D-glycerate <=> Phosphoenolpyruvate + H2O (R00658, EC 4.2.1.11). Catalysed by enolase 1/2/3: Saut_0108.
3) 2-Phospho-D-glycerate <=> 3-Phospho-D-glycerate (R01518, EC 5.4.2.11, 5.4.2.12). Catalysed by 2,3-bisphosphoglycerate-dependent phosphoglycerate mutase: Saut_0488; 2,3-bisphosphoglycerate-independent phosphoglycerate mutase: Saut_0565.
4) 3-Phospho-D-glycerate <=> 3-Phospho-D-glyceroyl phosphate. ATP + 3-Phospho-D-glycerate <=> ADP + 3-Phospho-D-glyceroyl phosphate (R01512, EC 2.7.2.3). Catalysed by phosphoglycerate kinase: Saut_0532.
5) 3-Phospho-D-glyceroyl phosphate <=> D-Glyceraldehyde 3-phosphate. D-Glyceraldehyde 3-phosphate + Orthophosphate + NAD+ <=> 3-Phospho-D-glyceroyl phosphate + NADH + H+ (R01061, EC 1.2.1.12). Catalysed by glyceraldehyde 3-phosphate dehydrogenase (phosphorylating): Saut_0469, Saut_0531.
6) D-Glyceraldehyde 3-phosphate <=> Glycerone phosphate (R01015, EC 5.3.1.1). Catalysed by triosephosphate isomerase (TIM): Saut_0533.
7) Glycerone phosphate + D-Glyceraldehyde 3-phosphate <=> D-Fructose 1,6-bisphosphate. D-Fructose 1,6-bisphosphate <=> Glycerone phosphate + D-Glyceraldehyde 3-phosphate (R01068, EC 4.1.2.13). Catalysed by fructose-bisphosphate aldolase, class II: Saut_1689; fructose-bisphosphate aldolase / 6-deoxy-5-ketofructose 1-phosphate synthase: Saut_0463.
8) D-Fructose 1,6-bisphosphate => D-Fructose 6-phosphate. D-Fructose 1,6-bisphosphate + H2O <=> D-Fructose 6-phosphate + Orthophosphate (R00762, EC 3.1.3.11). Catalysed by fructose-1,6-bisphosphatase I: Saut_1131.

## Pyruvate oxidation, pyruvate => acetyl-CoA (module M00307, complete in this genome)
1) Pyruvate + Thiamin diphosphate => 2-(alpha-Hydroxyethyl)thiamine diphosphate. Pyruvate + Thiamin diphosphate <=> 2-(alpha-Hydroxyethyl)thiamine diphosphate + CO2 (R00014, EC 1.2.4.1). Catalysed by pyruvate dehydrogenase E1 component subunit alpha: Saut_0557, Saut_0483; pyruvate dehydrogenase E1 component subunit beta: Saut_0558, Saut_0484.
2) 2-(alpha-Hydroxyethyl)thiamine diphosphate + Enzyme N6-(lipoyl)lysine <=> [Dihydrolipoyllysine-residue acetyltransferase] S-acetyldihydrolipoyllysine + Thiamin diphosphate (R03270, EC 1.2.4.1). Catalysed by pyruvate dehydrogenase E1 component subunit alpha: Saut_0557, Saut_0483; pyruvate dehydrogenase E1 component subunit beta: Saut_0558, Saut_0484.
3) [Dihydrolipoyllysine-residue acetyltransferase] S-acetyldihydrolipoyllysine <=> Acetyl-CoA + Enzyme N6-(dihydrolipoyl)lysine. Acetyl-CoA + Enzyme N6-(dihydrolipoyl)lysine <=> CoA + [Dihydrolipoyllysine-residue acetyltransferase] S-acetyldihydrolipoyllysine (R02569, EC 2.3.1.12). Catalysed by pyruvate dehydrogenase E2 component (dihydrolipoyllysine-residue acetyltransferase): Saut_0559, Saut_0485.
* Alternative to steps 1-3: Pyruvate => Acetyl-CoA. Pyruvate + CoA + NAD+ <=> Acetyl-CoA + CO2 + NADH + H+ (R00209, EC 1.2.1.104). Catalysed by pyruvate dehydrogenase E1 component subunit alpha: Saut_0557, Saut_0483; pyruvate dehydrogenase E1 component subunit beta: Saut_0558, Saut_0484; dihydrolipoyl dehydrogenase: Saut_0554, Saut_0486; pyruvate dehydrogenase E2 component (dihydrolipoyllysine-residue acetyltransferase): Saut_0559, Saut_0485. Alternatively: 2 Reduced ferredoxin + Acetyl-CoA + CO2 + 2 H+ <=> 2 Oxidized ferredoxin + Pyruvate + CoA (R01196, EC 1.2.7.1, 1.2.7.11). Catalysed by pyruvate ferredoxin oxidoreductase alpha subunit: Saut_1940; pyruvate ferredoxin oxidoreductase beta subunit: Saut_1939; pyruvate ferredoxin oxidoreductase delta subunit: Saut_1941; 2-oxoglutarate/2-oxoacid ferredoxin oxidoreductase subunit alpha: Saut_1119; 2-oxoglutarate/2-oxoacid ferredoxin oxidoreductase subunit beta: Saut_1120. Alternatively: Pyruvate + CoA + Oxidized flavodoxin <=> Acetyl-CoA + CO2 + Reduced flavodoxin (R10866, EC 1.2.8.1). Catalysed by pyruvate synthase (flavodoxin) subunit B: Saut_1939; pyruvate synthase (flavodoxin) subunit D: Saut_1941.
4) Enzyme N6-(dihydrolipoyl)lysine <=> Enzyme N6-(lipoyl)lysine. Enzyme N6-(dihydrolipoyl)lysine + NAD+ <=> Enzyme N6-(lipoyl)lysine + NADH + H+ (R07618, EC 1.8.1.4). Catalysed by dihydrolipoyl dehydrogenase: Saut_0554, Saut_0486.

## Glycolysis (Embden-Meyerhof pathway), glucose => pyruvate (module M00001, partly present)
1) alpha-D-Glucose => alpha-D-Glucose 6-phosphate. Reaction R01786 or R02189 or R09085. No gene is listed for this step.
2) alpha-D-Glucose 6-phosphate <=> D-Fructose 6-phosphate (R13199, EC 5.3.1.9). Catalysed by glucose-6-phosphate isomerase: Saut_1511, Saut_0480.
3) D-Fructose 6-phosphate => D-Fructose 1,6-bisphosphate. ATP + D-Fructose 6-phosphate <=> ADP + D-Fructose 1,6-bisphosphate (R00756, EC 2.7.1.11). Catalysed by 6-phosphofructokinase 1: Saut_1597.
4) D-Fructose 1,6-bisphosphate <=> Glycerone phosphate + D-Glyceraldehyde 3-phosphate. Reaction R01068 (Saut_1689, Saut_0463), as in step 7 of module M00003.
5) Glycerone phosphate <=> D-Glyceraldehyde 3-phosphate. Reaction R01015 (Saut_0533), as in step 6 of module M00003.
6) D-Glyceraldehyde 3-phosphate <=> 3-Phospho-D-glyceroyl phosphate. Reaction R01061 (Saut_0469, Saut_0531), as in step 5 of module M00003.
7) 3-Phospho-D-glyceroyl phosphate <=> 3-Phospho-D-glycerate. Reaction R01512 (Saut_0532), as in step 4 of module M00003.
8) 3-Phospho-D-glycerate <=> 2-Phospho-D-glycerate. Reaction R01518 (Saut_0488, Saut_0565), as in step 3 of module M00003.
9) 2-Phospho-D-glycerate <=> Phosphoenolpyruvate. Reaction R00658 (Saut_0108), as in step 2 of module M00003.
10) Phosphoenolpyruvate => Pyruvate. Reaction R00200. No gene is listed for this step.

## Further reactions
* alpha-D-Glucose 6-phosphate <=> beta-D-Glucose 6-phosphate (R02739, EC 5.1.3.15, 5.3.1.9). Catalysed by glucose-6-phosphate 1-epimerase: Saut_0150; glucose-6-phosphate isomerase: Saut_1511, Saut_0480.
* alpha-D-Glucose 6-phosphate <=> beta-D-Fructose 6-phosphate (R02740, EC 5.3.1.9). Catalysed by glucose-6-phosphate isomerase: Saut_1511, Saut_0480.
* Pyruvate <=> Phosphoenolpyruvate. ATP + Pyruvate + H2O <=> AMP + Phosphoenolpyruvate + Orthophosphate (R00199, EC 2.7.9.2). Catalysed by pyruvate, water dikinase: Saut_0461.
* Acetate => Acetyl-CoA. ATP + Acetate + CoA <=> AMP + Diphosphate + Acetyl-CoA (R00235, EC 6.2.1.1). Catalysed by acetyl-CoA synthetase: Saut_0556, Saut_1471.
* D-Glucose 1-phosphate <=> alpha-D-Glucose 6-phosphate (R00959, EC 5.4.2.2). Catalysed by phosphoglucomutase: Saut_0471; phosphomannomutase / phosphoglucomutase: Saut_0647.

## Modules complete in this genome
* Gluconeogenesis, oxaloacetate => fructose-6P (M00003)
* Pyruvate oxidation, pyruvate => acetyl-CoA (M00307)
